LPS lipid A biosynthesis in Adhaeribacter swui

Class: Bacterial outer membrane biogenesis. Proteins placed by automatic annotation (unreviewed entries).

Member: UDP-3-O-(3-hydroxymyristoyl)glucosamine N-acyltransferase (EC 2.3.1.191). Genes: lpxD (HUW51_04740, A0A7G7G4I4)
  a UDP-3-O-[(3R)-3-hydroxyacyl]-alpha-D-glucosamine + a (3R)-hydroxyacyl-[ACP] = a UDP-2-N,3-O-bis[(3R)-3-hydroxyacyl]-alpha-D-glucosamine + holo-[ACP] + H(+) [RHEA:53836]
